Mannose type O-glycan biosynthesis - Saccharothrix syringae
KEGG pathway ssyi00515
Organism: Saccharothrix syringae (Prokaryotes > Bacteria > Actinomycetota > Saccharothrix)
Derived from the reference map by orthology, which does not show that the pathway is active here.
Class: Metabolism > Glycan biosynthesis and metabolism

Biosynthesis of mammalian O-mannosyl glycans is initiated by the transfer of mannose from mannose-P-Dol to serine or threonine residue, followed by extensions with N-acetylglucosamine (GlcNAc) and galactose (Gal) to generate core M1, M2 and M3 glycans. Core M1 and M2 glycans can then be further attached by fucose residues, sialic acid terminals and sulfatded glucuroinc acid terminals. Core M3 glycan is involved in the synthesis of alpha-dystroglycan, a heavily glycosylated protein found in muscle and brain tissues. Core M3 glycan contains a tandem repeat of ribitol 5-phosphate (Rbo5P) and -alpha3-GlcA-beta3-Xyl- repeating structures. Defects of genes encoding core glycans and modified core M3 glycans are associated with various congenital diseases, such as muscular dystrophies caused by reduced O-mannosylation of alpha-dystroglycan in skeletal muscles.

## Reactions
  Dolichyl phosphate D-mannose + [Protein]-L-serine => (Man)1 (Ser/Thr)1. Dolichyl phosphate D-mannose + [Protein]-L-serine <=> Dolichyl phosphate + G13027 (R07620, EC 2.4.1.109). Catalysed by dolichyl-phosphate-mannose-protein mannosyltransferase: EKG83_03360.

## Compounds on the reference map, across all species
CTP; CDP-ribitol; D-Ribitol 5-phosphate; [Protein]-L-serine; Dolichyl phosphate D-mannose; (GlcNAc)1 (Man)1 (Ser/Thr)1; (Man)1 (Ser/Thr)1; (GlcNAc)2 (Man)1 (Ser/Thr)1; (Gal)1 (GlcA)1 (GlcNAc)1 (Man)1 (Ser/Thr)1; (Gal)2 (GlcA)1 (GlcNAc)2 (Man)1 (Ser/Thr)1; O-Mannose core M1; (Gal)1 (GlcNAc)1 (Man)1 (Neu5Ac)1 (Ser/Thr)1; O-Mannose core M2; (GlcNAc)1 (Man)1 (Ser/Thr)1; (Gal)1 (GlcA)1 (GlcNAc)1 (Man)1 (S)1 (Ser/Thr)1; (Gal)2 (GlcA)1 (GlcNAc)2 (Man)1 (S)1 (Ser/Thr)1; (Gal)2 (GlcNAc)2 (Man)1 (Neu5Ac)2 (Ser/Thr)1; O-mannose core M3; Phospho-core M3; (GalNAc)1 (GlcNAc)1 (Man)1 (Rib-ol)1 (P)2 (Ser/Thr)1; (GalNAc)1 (GlcNAc)1 (Man)1 (Rib-ol)2 (P)3 (Ser/Thr)1; (GalNAc)1 (GlcNAc)1 (Man)1 (Rib-ol)2 (Xyl)1 (P)3 (Ser/Thr)1; (GalNAc)1 (GlcA)1 (GlcNAc)1 (Man)1 (Rib-ol)2 (Xyl)1 (P)3 (Ser/Thr)1; (GalNAc)1 (GlcA)1 (GlcNAc)1 (Man)1 (Rib-ol)2 (Xyl)2 (P)3 (Ser/Thr)1; (GalNAc)1 (GlcA)2 (GlcNAc)1 (Man)1 (Rib-ol)2 (Xyl)2 (P)3 (Ser/Thr)1; (GalNAc)1 (GlcA)2 (GlcNAc)1 (Man)1 (Rib-ol)2 (Xyl)2 (*)1 (P)3 (Ser/Thr)1; (Gal)1 (GlcNAc)1 (LFuc)1 (Man)1 (Ser/Thr)1
